Pathway: Riboflavin metabolism - Pseudomonas lurida
KEGG pathway pfx00740
Organism: Pseudomonas lurida (Prokaryotes > Bacteria > other Gammaproteobacteria > Pseudomonas)
Projected from a reference pathway through KEGG orthologs, so not all of it need apply to this organism.
Class: Metabolism > Metabolism of cofactors and vitamins

[Riboflavin biosynthesis, plants and bacteria, GTP => riboflavin/FMN/FAD (module M00125, complete in this genome)]
1. GTP => 2,5-Diamino-6-(5-phospho-D-ribosylamino)pyrimidin-4(3H)-one. GTP + 4 H2O <=> Formate + 2,5-Diamino-6-(5-phospho-D-ribosylamino)pyrimidin-4(3H)-one + 2 Orthophosphate (R00425, EC 3.5.4.25). Catalysed by GTP cyclohydrolase II: A7318_23950; 3,4-dihydroxy 2-butanone 4-phosphate synthase / GTP cyclohydrolase II: A7318_23925.
2. 2,5-Diamino-6-(5-phospho-D-ribosylamino)pyrimidin-4(3H)-one => 5-Amino-6-(5'-phosphoribosylamino)uracil. 2,5-Diamino-6-(5-phospho-D-ribosylamino)pyrimidin-4(3H)-one + H2O <=> 5-Amino-6-(5'-phosphoribosylamino)uracil + Ammonia (R03459, EC 3.5.4.26). Catalysed by diaminohydroxyphosphoribosylaminopyrimidine deaminase / 5-amino-6-(5-phosphoribosylamino)uracil reductase: A7318_23915.
3. 5-Amino-6-(5'-phosphoribosylamino)uracil => 5-Amino-6-(5'-phospho-D-ribitylamino)uracil. 5-Amino-6-(5'-phospho-D-ribitylamino)uracil + NADP+ <=> 5-Amino-6-(5'-phosphoribosylamino)uracil + NADPH + H+ (R03458, EC 1.1.1.193). Catalysed by diaminohydroxyphosphoribosylaminopyrimidine deaminase / 5-amino-6-(5-phosphoribosylamino)uracil reductase: A7318_23915.
4. 5-Amino-6-(5'-phospho-D-ribitylamino)uracil => 5-Amino-6-(1-D-ribitylamino)uracil. 5-Amino-6-(5'-phospho-D-ribitylamino)uracil + H2O <=> 5-Amino-6-(1-D-ribitylamino)uracil + Orthophosphate (R07280, EC 3.1.3.104). Catalysed by FMN hydrolase / 5-amino-6-(5-phospho-D-ribitylamino)uracil phosphatase: A7318_26405.
5. New starting compound: D-Ribulose 5-phosphate => L-3,4-Dihydroxybutan-2-one 4-phosphate. D-Ribulose 5-phosphate <=> L-3,4-Dihydroxybutan-2-one 4-phosphate + Formate (R07281, EC 4.1.99.12). Catalysed by 3,4-dihydroxy 2-butanone 4-phosphate synthase / GTP cyclohydrolase II: A7318_23925.
6. 5-Amino-6-(1-D-ribitylamino)uracil + L-3,4-Dihydroxybutan-2-one 4-phosphate => 6,7-Dimethyl-8-(D-ribityl)lumazine. 5-Amino-6-(1-D-ribitylamino)uracil + L-3,4-Dihydroxybutan-2-one 4-phosphate <=> 6,7-Dimethyl-8-(D-ribityl)lumazine + 2 H2O + Orthophosphate (R04457, EC 2.5.1.78). Catalysed by 6,7-dimethyl-8-ribityllumazine synthase: A7318_20600, A7318_23930.
7. 6,7-Dimethyl-8-(D-ribityl)lumazine => Riboflavin. 2 6,7-Dimethyl-8-(D-ribityl)lumazine <=> Riboflavin + 5-Amino-6-(1-D-ribitylamino)uracil (R00066, EC 2.5.1.9). Catalysed by riboflavin synthase: A7318_23920.
8. Riboflavin => FMN. ATP + Riboflavin <=> ADP + FMN (R00549, EC 2.7.1.26). Catalysed by riboflavin kinase / FMN adenylyltransferase: A7318_03190.
9. FMN => FAD. ATP + FMN <=> Diphosphate + FAD (R00161, EC 2.7.7.2). Catalysed by riboflavin kinase / FMN adenylyltransferase: A7318_03190.

[Further reactions]
- FMN => Riboflavin. FMN + H2O <=> Riboflavin + Orthophosphate (R00548, EC 3.1.3.102). Catalysed by FMN hydrolase / 5-amino-6-(5-phospho-D-ribitylamino)uracil phosphatase: A7318_26405.
- Reduced FMN => Dimethylbenzimidazole. Reduced FMN + Oxygen <=> Dimethylbenzimidazole + D-Erythrose 4-phosphate + H2O (R09083, EC 1.13.11.79). Catalysed by 5,6-dimethylbenzimidazole synthase: A7318_19165.
- Dimethylallyl phosphate + Reduced FMN => Prenylated FMNH2. Dimethylallyl phosphate + Reduced FMN <=> Prenylated FMNH2 + Orthophosphate (R11225, EC 2.5.1.129). Catalysed by flavin prenyltransferase: A7318_24095.
- FMN => Reduced FMN. Reduced FMN + NADP+ <=> FMN + NADPH + H+ (R05706, EC 1.5.1.38). Catalysed by FMN reductase: A7318_08685, A7318_25960.
- Dimethylallyl diphosphate => Dimethylallyl phosphate. Dimethylallyl diphosphate + H2O <=> Dimethylallyl phosphate + Orthophosphate (R12896, EC 3.6.1.-). Catalysed by ADP-ribose diphosphatase: nudF (A7318_02565).

[Modules complete in this genome]
- Riboflavin biosynthesis, plants and bacteria, GTP => riboflavin/FMN/FAD (M00125)
